Organism: Zoysia japonica ssp. nagirizaki
Source: MapMan bin assignment (PLAZA 5.0)

Genes assigned to this bin (11):
Zjn_sc00004.1.g05530.1.am.mkhc, Zjn_sc00007.1.g10070.1.am.mk, Zjn_sc00007.1.g10610.1.am.mkhc, Zjn_sc00022.1.g06920.1.am.mk, Zjn_sc00022.1.g07500.1.sm.mkhc, Zjn_sc00047.1.g03180.1.am.mkhc, Zjn_sc00056.1.g04410.1.sm.mk, Zjn_sc00063.1.g01880.1.am.mkhc, Zjn_sc00071.1.g02370.1.am.mkhc, Zjn_sc00092.1.g01810.1.sm.mkhc, Zjn_sc08999.1.g00010.1.sm.mk

MapMan bin: Cytoskeleton organisation > endoplasmic reticulum-cytoskeleton-plasma membrane interface > contact site protein (VAP27)
Identifier: 20.7.1
Parent bin: Cytoskeleton organisation > endoplasmic reticulum-cytoskeleton-plasma membrane interface
